# Thhalv10011493m.g targets

Organism: Eutrema salsugineum
Source: PlantRegMap
Method: promoter motif matches that lie in conserved elements or pass the FunTFBS conservation filter

Targets with a functional binding site (FunTFBS) (603):
Thhalv10000024m.g, Thhalv10000043m.g, Thhalv10000048m.g, Thhalv10000078m.g, Thhalv10000134m.g, Thhalv10000158m.g, Thhalv10000162m.g, Thhalv10000173m.g, Thhalv10000230m.g, Thhalv10000334m.g, Thhalv10000335m.g, Thhalv10000343m.g, Thhalv10000358m.g, Thhalv10000365m.g, Thhalv10000395m.g, Thhalv10000408m.g, Thhalv10000626m.g, Thhalv10000731m.g, Thhalv10000783m.g, Thhalv10000822m.g, Thhalv10000837m.g, Thhalv10000885m.g, Thhalv10000886m.g, Thhalv10001019m.g, Thhalv10001037m.g,
Thhalv10001158m.g, Thhalv10001309m.g, Thhalv10001379m.g, Thhalv10001426m.g, Thhalv10001488m.g, Thhalv10001490m.g, Thhalv10001510m.g, Thhalv10001548m.g, Thhalv10001566m.g, Thhalv10001576m.g, Thhalv10001578m.g, Thhalv10001614m.g, Thhalv10001646m.g, Thhalv10001663m.g, Thhalv10001719m.g, Thhalv10001724m.g, Thhalv10001817m.g, Thhalv10001944m.g, Thhalv10001946m.g, Thhalv10001965m.g, Thhalv10002033m.g, Thhalv10002049m.g, Thhalv10002154m.g, Thhalv10002383m.g, Thhalv10002409m.g,
Thhalv10002472m.g, Thhalv10002475m.g, Thhalv10002484m.g, Thhalv10002536m.g, Thhalv10002703m.g, Thhalv10002777m.g, Thhalv10002887m.g, Thhalv10003150m.g, Thhalv10003206m.g, Thhalv10003243m.g, Thhalv10003252m.g, Thhalv10003263m.g, Thhalv10003264m.g, Thhalv10003556m.g, Thhalv10003599m.g, Thhalv10003661m.g, Thhalv10003690m.g, Thhalv10003719m.g, Thhalv10003742m.g, Thhalv10003782m.g, Thhalv10003797m.g, Thhalv10003800m.g, Thhalv10003812m.g, Thhalv10003831m.g, Thhalv10003870m.g,
Thhalv10003995m.g, Thhalv10004027m.g, Thhalv10004092m.g, Thhalv10004205m.g, Thhalv10004263m.g, Thhalv10004293m.g, Thhalv10004314m.g, Thhalv10004360m.g, Thhalv10004563m.g, Thhalv10004607m.g, Thhalv10004635m.g, Thhalv10004656m.g, Thhalv10004674m.g, Thhalv10004743m.g, Thhalv10004746m.g, Thhalv10004786m.g, Thhalv10004842m.g, Thhalv10004869m.g, Thhalv10004906m.g, Thhalv10004921m.g, Thhalv10004930m.g, Thhalv10004991m.g, Thhalv10005018m.g, Thhalv10005060m.g, Thhalv10005099m.g,
Thhalv10005101m.g, Thhalv10005127m.g, Thhalv10005256m.g, Thhalv10005444m.g, Thhalv10005590m.g, Thhalv10005724m.g, Thhalv10005758m.g, Thhalv10005773m.g, Thhalv10005785m.g, Thhalv10005800m.g, Thhalv10005828m.g, Thhalv10005829m.g, Thhalv10005837m.g, Thhalv10005843m.g, Thhalv10005845m.g, Thhalv10005852m.g, Thhalv10005862m.g, Thhalv10005896m.g, Thhalv10005929m.g, Thhalv10005992m.g, Thhalv10005995m.g, Thhalv10006037m.g, Thhalv10006078m.g, Thhalv10006101m.g, Thhalv10006166m.g,
Thhalv10006192m.g, Thhalv10006212m.g, Thhalv10006246m.g, Thhalv10006265m.g, Thhalv10006296m.g, Thhalv10006305m.g, Thhalv10006343m.g, Thhalv10006639m.g, Thhalv10006727m.g, Thhalv10006756m.g, Thhalv10006880m.g, Thhalv10006934m.g, Thhalv10006937m.g, Thhalv10007000m.g, Thhalv10007003m.g, Thhalv10007089m.g, Thhalv10007091m.g, Thhalv10007122m.g, Thhalv10007161m.g, Thhalv10007175m.g, Thhalv10007178m.g, Thhalv10007226m.g, Thhalv10007264m.g, Thhalv10007275m.g, Thhalv10007414m.g,
Thhalv10007458m.g, Thhalv10007574m.g, Thhalv10007727m.g, Thhalv10007737m.g, Thhalv10007796m.g, Thhalv10007802m.g, Thhalv10007843m.g, Thhalv10007850m.g, Thhalv10007902m.g, Thhalv10007936m.g, Thhalv10008020m.g, Thhalv10008035m.g, Thhalv10008048m.g, Thhalv10008099m.g, Thhalv10008123m.g, Thhalv10008133m.g, Thhalv10008173m.g, Thhalv10008181m.g, Thhalv10008197m.g, Thhalv10008371m.g, Thhalv10008378m.g, Thhalv10008385m.g, Thhalv10008406m.g, Thhalv10008464m.g, Thhalv10008473m.g,
Thhalv10008481m.g, Thhalv10008491m.g, Thhalv10008492m.g, Thhalv10008504m.g, Thhalv10008518m.g, Thhalv10008556m.g, Thhalv10008559m.g, Thhalv10008600m.g, Thhalv10008606m.g, Thhalv10008633m.g, Thhalv10008674m.g, Thhalv10008718m.g, Thhalv10008753m.g, Thhalv10008757m.g, Thhalv10008846m.g, Thhalv10008887m.g, Thhalv10008899m.g, Thhalv10008908m.g, Thhalv10008917m.g, Thhalv10009051m.g, Thhalv10009065m.g, Thhalv10009108m.g, Thhalv10009143m.g, Thhalv10009308m.g, Thhalv10009385m.g,
Thhalv10009503m.g, Thhalv10009553m.g, Thhalv10009638m.g, Thhalv10009681m.g, Thhalv10009812m.g, Thhalv10009848m.g, Thhalv10009880m.g, Thhalv10009921m.g, Thhalv10009943m.g, Thhalv10010028m.g, Thhalv10010120m.g, Thhalv10010241m.g, Thhalv10010297m.g, Thhalv10010311m.g, Thhalv10010331m.g, Thhalv10010373m.g, Thhalv10010391m.g, Thhalv10010404m.g, Thhalv10010414m.g, Thhalv10010535m.g, Thhalv10010554m.g, Thhalv10010568m.g, Thhalv10010582m.g, Thhalv10010594m.g, Thhalv10010601m.g,
Thhalv10010678m.g, Thhalv10010716m.g, Thhalv10010719m.g, Thhalv10010720m.g, Thhalv10010733m.g, Thhalv10010789m.g, Thhalv10010807m.g, Thhalv10010814m.g, Thhalv10010945m.g, Thhalv10011122m.g, Thhalv10011131m.g, Thhalv10011184m.g, Thhalv10011316m.g, Thhalv10011377m.g, Thhalv10011405m.g, Thhalv10011410m.g, Thhalv10011413m.g, Thhalv10011442m.g, Thhalv10011466m.g, Thhalv10011503m.g, Thhalv10011577m.g, Thhalv10011629m.g, Thhalv10011676m.g, Thhalv10011718m.g, Thhalv10011744m.g,
Thhalv10011814m.g, Thhalv10011840m.g, Thhalv10011841m.g, Thhalv10011875m.g, Thhalv10012041m.g, Thhalv10012121m.g, Thhalv10012317m.g, Thhalv10012354m.g, Thhalv10012430m.g, Thhalv10012440m.g, Thhalv10012443m.g, Thhalv10012583m.g, Thhalv10012593m.g, Thhalv10012597m.g, Thhalv10012603m.g, Thhalv10012787m.g, Thhalv10012789m.g, Thhalv10012861m.g, Thhalv10012882m.g, Thhalv10012883m.g, Thhalv10012903m.g, Thhalv10012936m.g, Thhalv10013021m.g, Thhalv10013056m.g, Thhalv10013086m.g,
Thhalv10013110m.g, Thhalv10013128m.g, Thhalv10013153m.g, Thhalv10013222m.g, Thhalv10013234m.g, Thhalv10013287m.g, Thhalv10013308m.g, Thhalv10013311m.g, Thhalv10013341m.g, Thhalv10013369m.g, Thhalv10013450m.g, Thhalv10013473m.g, Thhalv10013515m.g, Thhalv10013539m.g, Thhalv10013563m.g, Thhalv10013566m.g, Thhalv10013676m.g, Thhalv10013689m.g, Thhalv10013691m.g, Thhalv10013740m.g, Thhalv10013753m.g, Thhalv10013779m.g, Thhalv10013803m.g, Thhalv10013805m.g, Thhalv10013841m.g,
Thhalv10013846m.g, Thhalv10013878m.g, Thhalv10013947m.g, Thhalv10013967m.g, Thhalv10014012m.g, Thhalv10014107m.g, Thhalv10014125m.g, Thhalv10014278m.g, Thhalv10014300m.g, Thhalv10014304m.g, Thhalv10014313m.g, Thhalv10014361m.g, Thhalv10014364m.g, Thhalv10014380m.g, Thhalv10014535m.g, Thhalv10014537m.g, Thhalv10014629m.g, Thhalv10014643m.g, Thhalv10014644m.g, Thhalv10014726m.g, Thhalv10014766m.g, Thhalv10014767m.g, Thhalv10014775m.g, Thhalv10014834m.g, Thhalv10014842m.g,
Thhalv10014927m.g, Thhalv10014934m.g, Thhalv10014968m.g, Thhalv10014984m.g, Thhalv10014998m.g, Thhalv10015156m.g, Thhalv10015166m.g, Thhalv10015172m.g, Thhalv10015182m.g, Thhalv10015190m.g, Thhalv10015252m.g, Thhalv10015357m.g, Thhalv10015364m.g, Thhalv10015419m.g, Thhalv10015461m.g, Thhalv10015471m.g, Thhalv10015477m.g, Thhalv10015611m.g, Thhalv10015629m.g, Thhalv10015744m.g, Thhalv10015875m.g, Thhalv10015987m.g, Thhalv10016002m.g, Thhalv10016012m.g, Thhalv10016019m.g,
Thhalv10016066m.g, Thhalv10016100m.g, Thhalv10016403m.g, Thhalv10016504m.g, Thhalv10016536m.g, Thhalv10016542m.g, Thhalv10016589m.g, Thhalv10016620m.g, Thhalv10016634m.g, Thhalv10016668m.g, Thhalv10016698m.g, Thhalv10016715m.g, Thhalv10016757m.g, Thhalv10016838m.g, Thhalv10016905m.g, Thhalv10016980m.g, Thhalv10017031m.g, Thhalv10017098m.g, Thhalv10017137m.g, Thhalv10017149m.g, Thhalv10017186m.g, Thhalv10017301m.g, Thhalv10017434m.g, Thhalv10017485m.g, Thhalv10017490m.g,
Thhalv10017525m.g, Thhalv10017635m.g, Thhalv10017837m.g, Thhalv10017921m.g, Thhalv10018091m.g, Thhalv10018095m.g, Thhalv10018099m.g, Thhalv10018113m.g, Thhalv10018151m.g, Thhalv10018178m.g, Thhalv10018265m.g, Thhalv10018284m.g, Thhalv10018288m.g, Thhalv10018360m.g, Thhalv10018394m.g, Thhalv10018446m.g, Thhalv10018523m.g, Thhalv10018618m.g, Thhalv10018625m.g, Thhalv10018658m.g, Thhalv10018679m.g, Thhalv10018683m.g, Thhalv10018715m.g, Thhalv10018755m.g, Thhalv10018762m.g,
Thhalv10018802m.g, Thhalv10018814m.g, Thhalv10018818m.g, Thhalv10018839m.g, Thhalv10018848m.g, Thhalv10018862m.g, Thhalv10018889m.g, Thhalv10018918m.g, Thhalv10018946m.g, Thhalv10018988m.g, Thhalv10018998m.g, Thhalv10019009m.g, Thhalv10019024m.g, Thhalv10019064m.g, Thhalv10019134m.g, Thhalv10019166m.g, Thhalv10019202m.g, Thhalv10019239m.g, Thhalv10019242m.g, Thhalv10019245m.g, Thhalv10019248m.g, Thhalv10019254m.g, Thhalv10019268m.g, Thhalv10019416m.g, Thhalv10019417m.g,
Thhalv10019600m.g, Thhalv10019888m.g, Thhalv10019915m.g, Thhalv10019953m.g, Thhalv10019965m.g, Thhalv10019996m.g, Thhalv10020197m.g, Thhalv10020326m.g, Thhalv10020337m.g, Thhalv10020357m.g, Thhalv10020374m.g, Thhalv10020379m.g, Thhalv10020425m.g, Thhalv10020430m.g, Thhalv10020440m.g, Thhalv10020441m.g, Thhalv10020532m.g, Thhalv10020566m.g, Thhalv10020616m.g, Thhalv10020683m.g, Thhalv10020691m.g, Thhalv10020730m.g, Thhalv10020783m.g, Thhalv10020790m.g, Thhalv10020809m.g,
Thhalv10020868m.g, Thhalv10020878m.g, Thhalv10020985m.g, Thhalv10021013m.g, Thhalv10021021m.g, Thhalv10021085m.g, Thhalv10021097m.g, Thhalv10021099m.g, Thhalv10021137m.g, Thhalv10021161m.g, Thhalv10021165m.g, Thhalv10021199m.g, Thhalv10021287m.g, Thhalv10021307m.g, Thhalv10021391m.g, Thhalv10021412m.g, Thhalv10021434m.g, Thhalv10021456m.g, Thhalv10021526m.g, Thhalv10021545m.g, Thhalv10021571m.g, Thhalv10021580m.g, Thhalv10021598m.g, Thhalv10021630m.g, Thhalv10021675m.g,
Thhalv10021715m.g, Thhalv10021813m.g, Thhalv10021814m.g, Thhalv10021838m.g, Thhalv10022028m.g, Thhalv10022202m.g, Thhalv10022204m.g, Thhalv10022326m.g, Thhalv10022345m.g, Thhalv10022397m.g, Thhalv10022432m.g, Thhalv10022539m.g, Thhalv10022555m.g, Thhalv10022635m.g, Thhalv10022656m.g, Thhalv10022704m.g, Thhalv10022767m.g, Thhalv10022852m.g, Thhalv10022862m.g, Thhalv10023395m.g, Thhalv10023459m.g, Thhalv10023481m.g, Thhalv10023627m.g, Thhalv10023632m.g, Thhalv10023646m.g,
Thhalv10023668m.g, Thhalv10023687m.g, Thhalv10023704m.g, Thhalv10023716m.g, Thhalv10024122m.g, Thhalv10024186m.g, Thhalv10024340m.g, Thhalv10024376m.g, Thhalv10024474m.g, Thhalv10024532m.g, Thhalv10024541m.g, Thhalv10024556m.g, Thhalv10024602m.g, Thhalv10024608m.g, Thhalv10024681m.g, Thhalv10024694m.g, Thhalv10024750m.g, Thhalv10024764m.g, Thhalv10024775m.g, Thhalv10024776m.g, Thhalv10024786m.g, Thhalv10024820m.g, Thhalv10024868m.g, Thhalv10024874m.g, Thhalv10024933m.g,
Thhalv10024970m.g, Thhalv10025026m.g, Thhalv10025027m.g, Thhalv10025098m.g, Thhalv10025194m.g, Thhalv10025225m.g, Thhalv10025230m.g, Thhalv10025240m.g, Thhalv10025252m.g, Thhalv10025306m.g, Thhalv10025332m.g, Thhalv10025338m.g, Thhalv10025389m.g, Thhalv10025457m.g, Thhalv10025462m.g, Thhalv10025474m.g, Thhalv10025564m.g, Thhalv10025616m.g, Thhalv10025677m.g, Thhalv10025711m.g, Thhalv10025735m.g, Thhalv10025901m.g, Thhalv10025919m.g, Thhalv10025948m.g, Thhalv10025991m.g,
Thhalv10026128m.g, Thhalv10026152m.g, Thhalv10026157m.g, Thhalv10026172m.g, Thhalv10026183m.g, Thhalv10026187m.g, Thhalv10026245m.g, Thhalv10026267m.g, Thhalv10026287m.g, Thhalv10026380m.g, Thhalv10026456m.g, Thhalv10026482m.g, Thhalv10026567m.g, Thhalv10026582m.g, Thhalv10026589m.g, Thhalv10026639m.g, Thhalv10026675m.g, Thhalv10027215m.g, Thhalv10027342m.g, Thhalv10027356m.g, Thhalv10027463m.g, Thhalv10027590m.g, Thhalv10027602m.g, Thhalv10027747m.g, Thhalv10027782m.g,
Thhalv10027785m.g, Thhalv10027805m.g, Thhalv10027904m.g, Thhalv10028138m.g, Thhalv10028153m.g, Thhalv10028289m.g, Thhalv10028392m.g, Thhalv10028421m.g, Thhalv10028434m.g, Thhalv10028532m.g, Thhalv10028541m.g, Thhalv10028560m.g, Thhalv10028644m.g, Thhalv10028645m.g, Thhalv10028649m.g, Thhalv10028730m.g, Thhalv10028731m.g, Thhalv10028735m.g, Thhalv10028829m.g, Thhalv10028926m.g, Thhalv10028927m.g, Thhalv10028939m.g, Thhalv10028955m.g, Thhalv10029025m.g, Thhalv10029065m.g,
Thhalv10029081m.g, Thhalv10029375m.g, Thhalv10029480m.g

Targets with a motif in a conserved element (441):
Thhalv10008700m.g, Thhalv10012627m.g, Thhalv10012499m.g, Thhalv10000112m.g, Thhalv10001040m.g, Thhalv10002988m.g, Thhalv10015907m.g, Thhalv10004212m.g, Thhalv10002045m.g, Thhalv10008616m.g, Thhalv10018534m.g, Thhalv10004376m.g, Thhalv10026106m.g, Thhalv10028480m.g, Thhalv10008050m.g, Thhalv10014333m.g, Thhalv10020260m.g, Thhalv10022225m.g, Thhalv10016913m.g, Thhalv10009443m.g, Thhalv10007440m.g, Thhalv10001155m.g, Thhalv10009644m.g, Thhalv10012754m.g, Thhalv10028031m.g,
Thhalv10006282m.g, Thhalv10007435m.g, Thhalv10012864m.g, Thhalv10025843m.g, Thhalv10004890m.g, Thhalv10015578m.g, Thhalv10004118m.g, Thhalv10020706m.g, Thhalv10017173m.g, Thhalv10024716m.g, Thhalv10020202m.g, Thhalv10015120m.g, Thhalv10002565m.g, Thhalv10007216m.g, Thhalv10003773m.g, Thhalv10012984m.g, Thhalv10012937m.g, Thhalv10027955m.g, Thhalv10000101m.g, Thhalv10007133m.g, Thhalv10013054m.g, Thhalv10001029m.g, Thhalv10017040m.g, Thhalv10000332m.g, Thhalv10025379m.g,
Thhalv10014069m.g, Thhalv10004873m.g, Thhalv10010463m.g, Thhalv10022002m.g, Thhalv10028520m.g, Thhalv10028389m.g, Thhalv10021009m.g, Thhalv10003544m.g, Thhalv10026821m.g, Thhalv10020323m.g, Thhalv10022200m.g, Thhalv10021028m.g, Thhalv10017972m.g, Thhalv10014168m.g, Thhalv10002057m.g, Thhalv10022306m.g, Thhalv10028761m.g, Thhalv10014474m.g, Thhalv10019004m.g, Thhalv10024382m.g, Thhalv10024547m.g, Thhalv10008322m.g, Thhalv10004637m.g, Thhalv10009416m.g, Thhalv10024555m.g,
Thhalv10025282m.g, Thhalv10025639m.g, Thhalv10024275m.g, Thhalv10017360m.g, Thhalv10010524m.g, Thhalv10012833m.g, Thhalv10008744m.g, Thhalv10000404m.g, Thhalv10003842m.g, Thhalv10020168m.g, Thhalv10007211m.g, Thhalv10020029m.g, Thhalv10010182m.g, Thhalv10007148m.g, Thhalv10001458m.g, Thhalv10014704m.g, Thhalv10026042m.g, Thhalv10010581m.g, Thhalv10011196m.g, Thhalv10004997m.g, Thhalv10004796m.g, Thhalv10006095m.g, Thhalv10014321m.g, Thhalv10010203m.g, Thhalv10008493m.g,
Thhalv10013856m.g, Thhalv10000152m.g, Thhalv10006021m.g, Thhalv10021441m.g, Thhalv10021913m.g, Thhalv10021428m.g, Thhalv10009164m.g, Thhalv10008278m.g, Thhalv10006741m.g, Thhalv10005790m.g, Thhalv10019740m.g, Thhalv10023453m.g, Thhalv10020854m.g, Thhalv10011327m.g, Thhalv10007423m.g, Thhalv10018237m.g, Thhalv10001647m.g, Thhalv10026521m.g, Thhalv10013978m.g, Thhalv10026383m.g, Thhalv10019199m.g, Thhalv10013895m.g, Thhalv10020498m.g, Thhalv10015666m.g, Thhalv10008749m.g,
Thhalv10016932m.g, Thhalv10024552m.g, Thhalv10004365m.g, Thhalv10016894m.g, Thhalv10010482m.g, Thhalv10026418m.g, Thhalv10008476m.g, Thhalv10019076m.g, Thhalv10019652m.g, Thhalv10018921m.g, Thhalv10014140m.g, Thhalv10013330m.g, Thhalv10025380m.g, Thhalv10002532m.g, Thhalv10007530m.g, Thhalv10026031m.g, Thhalv10008758m.g, Thhalv10014558m.g, Thhalv10010159m.g, Thhalv10003939m.g, Thhalv10010541m.g, Thhalv10026457m.g, Thhalv10004927m.g, Thhalv10000037m.g, Thhalv10005928m.g,
Thhalv10017331m.g, Thhalv10008682m.g, Thhalv10007801m.g, Thhalv10013736m.g, Thhalv10005495m.g, Thhalv10000738m.g, Thhalv10001561m.g, Thhalv10017448m.g, Thhalv10024255m.g, Thhalv10020325m.g, Thhalv10010245m.g, Thhalv10018322m.g, Thhalv10006721m.g, Thhalv10017560m.g, Thhalv10018233m.g, Thhalv10017262m.g, Thhalv10019168m.g, Thhalv10001038m.g, Thhalv10009114m.g, Thhalv10001235m.g, Thhalv10006380m.g, Thhalv10019228m.g, Thhalv10008247m.g, Thhalv10022466m.g, Thhalv10017178m.g,
Thhalv10020172m.g, Thhalv10006023m.g, Thhalv10001416m.g, Thhalv10013476m.g, Thhalv10013627m.g, Thhalv10028551m.g, Thhalv10012782m.g, Thhalv10014588m.g, Thhalv10005230m.g, Thhalv10003173m.g, Thhalv10009583m.g, Thhalv10023275m.g, Thhalv10027627m.g, Thhalv10028452m.g, Thhalv10027614m.g, Thhalv10021729m.g, Thhalv10009321m.g, Thhalv10017141m.g, Thhalv10010225m.g, Thhalv10008116m.g, Thhalv10012294m.g, Thhalv10017025m.g, Thhalv10021377m.g, Thhalv10018518m.g, Thhalv10010327m.g,
Thhalv10021367m.g, Thhalv10028881m.g, Thhalv10020867m.g, Thhalv10018989m.g, Thhalv10012900m.g, Thhalv10000004m.g, Thhalv10016991m.g, Thhalv10008517m.g, Thhalv10019020m.g, Thhalv10024927m.g, Thhalv10010762m.g, Thhalv10002300m.g, Thhalv10011801m.g, Thhalv10006703m.g, Thhalv10017978m.g, Thhalv10011610m.g, Thhalv10017650m.g, Thhalv10004909m.g, Thhalv10004621m.g, Thhalv10014443m.g, Thhalv10014453m.g, Thhalv10009978m.g, Thhalv10026087m.g, Thhalv10020996m.g, Thhalv10002553m.g,
Thhalv10000803m.g, Thhalv10009069m.g, Thhalv10019848m.g, Thhalv10016641m.g, Thhalv10012491m.g, Thhalv10016617m.g, Thhalv10004447m.g, Thhalv10022795m.g, Thhalv10009309m.g, Thhalv10011831m.g, Thhalv10014318m.g, Thhalv10024521m.g, Thhalv10013919m.g, Thhalv10021941m.g, Thhalv10013223m.g, Thhalv10019980m.g, Thhalv10000222m.g, Thhalv10004770m.g, Thhalv10010341m.g, Thhalv10004405m.g, Thhalv10008791m.g, Thhalv10008738m.g, Thhalv10010670m.g, Thhalv10024066m.g, Thhalv10011251m.g,
Thhalv10024763m.g, Thhalv10020504m.g, Thhalv10014672m.g, Thhalv10028952m.g, Thhalv10028915m.g, Thhalv10021940m.g, Thhalv10019638m.g, Thhalv10020453m.g, Thhalv10010821m.g, Thhalv10023246m.g, Thhalv10021802m.g, Thhalv10019148m.g, Thhalv10004373m.g, Thhalv10008987m.g, Thhalv10001602m.g, Thhalv10012640m.g, Thhalv10026959m.g, Thhalv10024542m.g, Thhalv10004744m.g, Thhalv10014337m.g, Thhalv10012394m.g, Thhalv10000545m.g, Thhalv10024032m.g, Thhalv10010885m.g, Thhalv10017824m.g,
Thhalv10009688m.g, Thhalv10021446m.g, Thhalv10014751m.g, Thhalv10018491m.g, Thhalv10024663m.g, Thhalv10021776m.g, Thhalv10017217m.g, Thhalv10004771m.g, Thhalv10004174m.g, Thhalv10026865m.g, Thhalv10004516m.g, Thhalv10019568m.g, Thhalv10009678m.g, Thhalv10001343m.g, Thhalv10009707m.g, Thhalv10014244m.g, Thhalv10021478m.g, Thhalv10014990m.g, Thhalv10008775m.g, Thhalv10021565m.g, Thhalv10010400m.g, Thhalv10023375m.g, Thhalv10029020m.g, Thhalv10019972m.g, Thhalv10016414m.g,
Thhalv10001902m.g, Thhalv10011820m.g, Thhalv10026347m.g, Thhalv10020559m.g, Thhalv10025914m.g, Thhalv10007389m.g, Thhalv10023591m.g, Thhalv10016305m.g, Thhalv10008808m.g, Thhalv10024740m.g, Thhalv10014833m.g, Thhalv10013422m.g, Thhalv10028846m.g, Thhalv10026250m.g, Thhalv10005877m.g, Thhalv10001498m.g, Thhalv10020002m.g, Thhalv10028714m.g, Thhalv10003741m.g, Thhalv10024464m.g, Thhalv10016569m.g, Thhalv10012590m.g, Thhalv10019302m.g, Thhalv10023636m.g, Thhalv10003867m.g,
Thhalv10021479m.g, Thhalv10003396m.g, Thhalv10000217m.g, Thhalv10013971m.g, Thhalv10019759m.g, Thhalv10016268m.g, Thhalv10018412m.g, Thhalv10006426m.g, Thhalv10020751m.g, Thhalv10011361m.g, Thhalv10006634m.g, Thhalv10020999m.g, Thhalv10014221m.g, Thhalv10011677m.g, Thhalv10011279m.g, Thhalv10006294m.g, Thhalv10016228m.g, Thhalv10026220m.g, Thhalv10006618m.g, Thhalv10023657m.g, Thhalv10025222m.g, Thhalv10006603m.g, Thhalv10008172m.g, Thhalv10020419m.g, Thhalv10002616m.g,
Thhalv10013616m.g, Thhalv10026232m.g, Thhalv10002572m.g, Thhalv10028641m.g, Thhalv10008066m.g, Thhalv10011826m.g, Thhalv10007923m.g, Thhalv10014640m.g, Thhalv10017387m.g, Thhalv10008754m.g, Thhalv10011193m.g, Thhalv10022216m.g, Thhalv10016687m.g, Thhalv10021014m.g, Thhalv10010235m.g, Thhalv10017127m.g, Thhalv10025671m.g, Thhalv10014095m.g, Thhalv10010324m.g, Thhalv10026558m.g, Thhalv10010212m.g, Thhalv10016682m.g, Thhalv10023865m.g, Thhalv10014713m.g, Thhalv10004034m.g,
Thhalv10018543m.g, Thhalv10010221m.g, Thhalv10028165m.g, Thhalv10029093m.g, Thhalv10013903m.g, Thhalv10010434m.g, Thhalv10019253m.g, Thhalv10004010m.g, Thhalv10018207m.g, Thhalv10007682m.g, Thhalv10010408m.g, Thhalv10007557m.g, Thhalv10011799m.g, Thhalv10000191m.g, Thhalv10020819m.g, Thhalv10024813m.g, Thhalv10020271m.g, Thhalv10004271m.g, Thhalv10027797m.g, Thhalv10011452m.g, Thhalv10011613m.g, Thhalv10010919m.g, Thhalv10008190m.g, Thhalv10028810m.g, Thhalv10013709m.g,
Thhalv10005945m.g, Thhalv10006635m.g, Thhalv10018494m.g, Thhalv10021196m.g, Thhalv10025200m.g, Thhalv10000726m.g, Thhalv10020090m.g, Thhalv10025367m.g, Thhalv10014336m.g, Thhalv10018306m.g, Thhalv10028782m.g, Thhalv10024531m.g, Thhalv10028914m.g, Thhalv10008483m.g, Thhalv10024512m.g, Thhalv10025073m.g, Thhalv10004777m.g, Thhalv10028992m.g, Thhalv10012511m.g, Thhalv10014988m.g, Thhalv10022017m.g, Thhalv10021679m.g, Thhalv10010011m.g, Thhalv10017925m.g, Thhalv10001853m.g,
Thhalv10016714m.g, Thhalv10007514m.g, Thhalv10025233m.g, Thhalv10008268m.g, Thhalv10025849m.g, Thhalv10016596m.g, Thhalv10025622m.g, Thhalv10007527m.g, Thhalv10011854m.g, Thhalv10017836m.g, Thhalv10027420m.g, Thhalv10028856m.g, Thhalv10009659m.g, Thhalv10007028m.g, Thhalv10024297m.g, Thhalv10022472m.g
